A KEGG organism pathway
Organism: Corynebacterium jeikeium (Prokaryotes > Bacteria > Actinomycetota > Corynebacterium)
Projected from a reference pathway through KEGG orthologs, so not all of it need apply to this organism.

## Reactions
* 5-Carboxy-2-pentenoyl-CoA => (3S)-3-Hydroxyadipyl-CoA. 5-Carboxy-2-pentenoyl-CoA + H2O <=> (3S)-3-Hydroxyadipyl-CoA (R06942, EC 4.2.1.17). Catalysed by enoyl-CoA hydratase: echA1 (jk0395); 3-hydroxyacyl-CoA dehydrogenase / enoyl-CoA hydratase / 3-hydroxybutyryl-CoA epimerase: fadB1 (jk0159).
* (3S)-3-Hydroxyadipyl-CoA => 3-Oxoadipyl-CoA. (3S)-3-Hydroxyadipyl-CoA + NAD+ <=> 3-Oxoadipyl-CoA + NADH + H+ (R06941, EC 1.1.1.35). Catalysed by 3-hydroxyacyl-CoA dehydrogenase / enoyl-CoA hydratase / 3-hydroxybutyryl-CoA epimerase: fadB1.
* Cyclohexane => Cyclohexanol. Cyclohexane + Oxygen + NADH + H+ <=> Cyclohexanol + NAD+ + H2O (R06945, EC 1.14.15.3). Catalysed by alkane 1-monooxygenase: alkM (jk1916).

Name of this pathway: Caprolactam degradation - Corynebacterium jeikeium
KEGG pathway cjk00930
Class: Metabolism > Xenobiotics biodegradation and metabolism
